Organism: Legionella erythra. Proteins placed by automatic annotation (unreviewed entries).

Member: D-alanine--D-alanine ligase (EC 6.3.2.4). Genes: ddl (Lery_2499, A0A0W0TFE2)
  2 D-alanine + ATP = D-alanyl-D-alanine + ADP + phosphate + H(+) [RHEA:11224]
Member: UDP-N-acetylmuramate dehydrogenase (EC 1.3.1.98). Genes: murB (Lery_2500, A0A0W0TFV0)
  UDP-N-acetyl-alpha-D-muramate + NADP(+) = UDP-N-acetyl-3-O-(1-carboxyvinyl)-alpha-D-glucosamine + NADPH + H(+) [RHEA:12248]
Member: glutamate racemase (EC 5.1.1.3). Genes: murI (Lery_2035, A0A0W0TJE6)
  L-glutamate = D-glutamate [RHEA:12813]
Member: UDP-N-acetylmuramoyl-L-alanine--D-glutamate ligase (EC 6.3.2.9). Genes: murD (Lery_2503, A0A0W0TFK9)
  UDP-N-acetyl-alpha-D-muramoyl-L-alanine + D-glutamate + ATP = UDP-N-acetyl-alpha-D-muramoyl-L-alanyl-D-glutamate + ADP + phosphate + H(+) [RHEA:16429]
Member: UDP-N-acetylglucosamine 1-carboxyvinyltransferase (EC 2.5.1.7). Genes: murA (Lery_2296, A0A0W0TEU5)
  phosphoenolpyruvate + UDP-N-acetyl-alpha-D-glucosamine = UDP-N-acetyl-3-O-(1-carboxyvinyl)-alpha-D-glucosamine + phosphate [RHEA:18681]
Member: UDP-N-acetylmuramate--L-alanine ligase (EC 6.3.2.8). Genes: murC (Lery_2501, A0A0W0TFH4)
  UDP-N-acetyl-alpha-D-muramate + L-alanine + ATP = UDP-N-acetyl-alpha-D-muramoyl-L-alanine + ADP + phosphate + H(+) [RHEA:23372]
Member: UDP-N-acetylmuramoyl-L-alanyl-D-glutamate--2,6-diaminopimelate ligase (EC 6.3.2.13). Genes: murE (Lery_2095, A0A0W0TJQ4)
  UDP-N-acetyl-alpha-D-muramoyl-L-alanyl-D-glutamate + meso-2,6-diaminopimelate + ATP = UDP-N-acetyl-alpha-D-muramoyl-L-alanyl-gamma-D-glutamyl-meso-2,6-diaminopimelate + ADP + phosphate + H(+) [RHEA:23676]
Member: peptidoglycan glycosyltransferase (EC 2.4.99.28). Genes: ftsW (Lery_2502, A0A0W0TFE1), ponA (Lery_2079, A0A0W0TJN9), rodA (Lery_1170, A0A0W0TR36), Lery_0235 (A0A0W0TV17)
  [GlcNAc-(1->4)-Mur2Ac(oyl-L-Ala-gamma-D-Glu-L-Lys-D-Ala-D-Ala)](n)-di-trans,octa-cis-undecaprenyl diphosphate + beta-D-GlcNAc-(1->4)-Mur2Ac(oyl-L-Ala-gamma-D-Glu-L-Lys-D-Ala-D-Ala)-di-trans,octa-cis-undecaprenyl diphosphate = [GlcNAc-(1->4)-Mur2Ac(oyl-L-Ala-gamma-D-Glu-L-Lys-D-Ala-D-Ala)](n+1)-di-trans,octa-cis-undecaprenyl diphosphate + di-trans,octa-cis-undecaprenyl diphosphate + H(+) [RHEA:23708]
Member: UDP-N-acetylmuramoyl-tripeptide--D-alanyl-D-alanine ligase (EC 6.3.2.10). Genes: murF (Lery_2505, A0A0W0TFI6)
  D-alanyl-D-alanine + UDP-N-acetyl-alpha-D-muramoyl-L-alanyl-gamma-D-glutamyl-meso-2,6-diaminopimelate + ATP = UDP-N-acetyl-alpha-D-muramoyl-L-alanyl-gamma-D-glutamyl-meso-2,6-diaminopimeloyl-D-alanyl-D-alanine + ADP + phosphate + H(+) [RHEA:28374]
Member: phospho-N-acetylmuramoyl-pentapeptide-transferase (EC 2.7.8.13). Genes: mraY (Lery_2504, A0A0W0TFE8)
  UDP-N-acetyl-alpha-D-muramoyl-L-alanyl-gamma-D-glutamyl-meso-2,6-diaminopimeloyl-D-alanyl-D-alanine + di-trans,octa-cis-undecaprenyl phosphate = di-trans,octa-cis-undecaprenyl diphospho-N-acetyl-alpha-D-muramoyl-L-alanyl-D-glutamyl-meso-2,6-diaminopimeloyl-D-alanyl-D-alanine + UMP [RHEA:28386]
Member: undecaprenyldiphospho-muramoylpentapeptide beta-N-acetylglucosaminyltransferase (EC 2.4.1.227). Genes: murG (Lery_2631, A0A0W0TFZ4)
  di-trans,octa-cis-undecaprenyl diphospho-N-acetyl-alpha-D-muramoyl-L-alanyl-D-glutamyl-meso-2,6-diaminopimeloyl-D-alanyl-D-alanine + UDP-N-acetyl-alpha-D-glucosamine = di-trans,octa-cis-undecaprenyl diphospho-[N-acetyl-alpha-D-glucosaminyl-(1->4)]-N-acetyl-alpha-D-muramoyl-L-alanyl-D-glutamyl-meso-2,6-diaminopimeloyl-D-alanyl-D-alanine + UDP + H(+) [RHEA:31227]
Other members. Genes: ftsI (Lery_2096, A0A0W0TJP7), Lery_1746 (A0A0W0TLR8), Lery_1760 (A0A0W0TLU6), enhA_3 (Lery_1012, A0A0W0TQZ6), dacA (Lery_1124, A0A0W0TR94), enhA_4 (Lery_1181, A0A0W0TRA0), Lery_1126 (A0A0W0TRB2), mrdA (Lery_1171, A0A0W0TRW0), Lery_0647 (A0A0W0TTY8), murJ (Lery_0421, A0A0W0TVI7), enhA_2 (Lery_0431, A0A0W0TVX6), enhA_1 (Lery_0073, A0A0W0TX60)

Pathway: peptidoglycan biosynthesis (cell wall biogenesis) in Legionella erythra.
